Organism: Chlorobium phaeobacteroides DSM 266. Proteins placed by automatic annotation (unreviewed entries).

Sub-pathway: phenylpyruvate from prephenate
Step 1 of 1: prephenate dehydratase (EC 4.2.1.51). Genes: pheA (Cpha266_0537, A1BDW7)
  prephenate + H(+) = 3-phenylpyruvate + CO2 + H2O [RHEA:21648]

Pathway: L-phenylalanine biosynthesis (amino-acid biosynthesis) in Chlorobium phaeobacteroides DSM 266.
